Organism: Methylorubrum extorquens AM1, genome GCF_000022685.1 (Alphaproteobacteria); 8 of 12 orthologous groups of one pathway present.

- ribA, GTP cyclohydrolase II (COG0807; EC 3.5.4.25): MEXAM1_RS15095 (WP_003599298.1, 359 aa)
  GTP + 4 H2O = 2,5-diamino-6-hydroxy-4-(5-phosphoribosylamino)-pyrimidine + formate + 2 phosphate + 3 H(+)
- ArfB, 2-amino-5-formylamino-6-ribosylaminopyrimidin-4-one 5'-monophosphate deformylase (COG1402; EC 3.5.1.102): MEXAM1_RS07840 (WP_043766016.1, 272 aa), MEXAM1_RS10035 (WP_003600042.1, 258 aa), MEXAM1_RS19285 (WP_003605454.1, 266 aa)
  2-amino-5-formylamino-6-(5-phospho-D-ribosylamino)pyrimidin-4(3H)-one + H2O = 2,5-diamino-6-(1-D-ribosylamino)pyrimidin-4(3H)-one 5'-phosphate + formate + H(+)
- RibD1, Diaminohydroxyphosphoribosylaminopyrimidine deaminase (COG0117; EC 3.5.4.26): MEXAM1_RS15960 (WP_193373947.1, 358 aa)
  2,5-diamino-6-hydroxy-4-(5-phosphoribosylamino)-pyrimidine + H2O + H(+) = 5-amino-6-(5-phospho-D-ribosylamino)uracil + NH4(+)
- RibD2, 5-amino-6-(5-phosphoribosylamino)uracil reductase (COG1985; EC 1.1.1.193): MEXAM1_RS15960 (WP_193373947.1, 358 aa), MEXAM1_RS22055 (WP_003602411.1, 238 aa)
  5-amino-6-(5-phospho-D-ribitylamino)uracil + NADP(+) = 5-amino-6-(5-phospho-D-ribosylamino)uracil + NADPH + H(+)
- RibB, 3,4-dihydroxy-2-butanone 4-phosphate synthase (COG0108; EC 4.1.99.12): MEXAM1_RS15095 (WP_003599298.1, 359 aa)
  D-ribulose 5-phosphate = (2S)-2-hydroxy-3-oxobutyl phosphate + formate + H(+)
- RibE, 6,7-dimethyl-8-ribityllumazine synthase (COG0054; EC 2.5.1.78): MEXAM1_RS15930 (WP_003605626.1, 173 aa)
  (2S)-2-hydroxy-3-oxobutyl phosphate + 5-amino-6-(D-ribitylamino)uracil = 6,7-dimethyl-8-(1-D-ribityl)lumazine + phosphate + 2 H2O + H(+)
- RibC, Riboflavin synthase (COG0307; EC 2.5.1.9): MEXAM1_RS15955 (WP_003605618.1, 212 aa)
  2 6,7-dimethyl-8-(1-D-ribityl)lumazine + H(+) = 5-amino-6-(D-ribitylamino)uracil + riboflavin
- RibF1, FAD synthase (COG0196; EC 2.7.7.2): MEXAM1_RS01600 (WP_003604010.1, 337 aa)
  FMN + ATP + H(+) = FAD + diphosphate
Not found in this genome: gch3 (COG2429), RibCA (COG1731), RifK (COG1339), RibL (COG0615)

Pathway or system: Riboflavin/FAD biosynthesis.
